A KEGG organism pathway
Organism: Serratia ficaria (Prokaryotes > Bacteria > Enterobacteria > Serratia)
Derived from the reference map by orthology, which does not show that the pathway is active here.

Interactions and regulation (reference wiring, genes placed by orthology):
cheA activates cheY and cheB by phosphorylation.
cheB activates and inhibits tsr_1 group (tsr_1, tsr_2, tar, tap_2) by demethylation.
tsr_1 group activates the complex of cheW + cheA.
cheY acts indirectly on the complex of fliN + fliM + fliG.
The complex of fliN + fliM + fliG acts indirectly on the complex of motA + motB_1.
cheR activates and inhibits tsr_1 group by methylation.
cheZ inhibits cheY by dephosphorylation.
fliN inhibits cheY by dephosphorylation.
Maltose activates malE.
malE activates tar.
tar activates the complex of cheW + cheA.
D-Ribose activates rbsB_5 group (rbsB_5, rbsB_2, mglB_3, rbsB_4).
D-Galactose activates mglB_1.
Dipeptide activates dppA_1/dppA_3/dppA_7.
dppA_1/dppA_3/dppA_7 activates tap_2.
tap_2 activates the complex of cheW + cheA.
Serine activates tsr_1/tsr_2.
tsr_1/tsr_2 activates the complex of cheW + cheA.
L-Aspartate activates tar.

Genes:
tsr_1 (SAMEA4384070_0482): Serine chemoreceptor protein [K05874]
tsr_2 (SAMEA4384070_3003): Serine chemoreceptor protein [K05874]
tar (SAMEA4384070_0047): Aspartate chemoreceptor protein [K05875]
tap_2 (SAMEA4384070_3002): Dipeptide chemoreceptor protein [K05877]
malE (SAMEA4384070_4438): Maltodextrin-binding protein [K10108]
rbsB_5 (SAMEA4384070_4823): D-ribose-binding periplasmic protein precursor [K10439]
rbsB_2 (SAMEA4384070_1066): D-ribose-binding periplasmic protein precursor [K10439]
mglB_3 (SAMEA4384070_2474): D-galactose/D-glucose-binding protein [K10439]
rbsB_4 (SAMEA4384070_3316): D-ribose-binding periplasmic protein precursor [K10439]
mglB_1 (SAMEA4384070_1600): D-galactose/D-glucose-binding protein [K10540]
dppA_1 (SAMEA4384070_0103): Dipeptide-binding protein [K12368]
dppA_3 (SAMEA4384070_1014): Dipeptide-binding protein [K12368]
dppA_7 (SAMEA4384070_3562): Dipeptide-binding protein [K12368]
cheA (SAMEA4384070_3005): Chemotaxis protein CheA [K03407; EC 2.7.13.3]
cheW (SAMEA4384070_3004): Chemotaxis protein CheW [K03408]
cheY (SAMEA4384070_2999): Chemotaxis protein CheY [K03413]
cheZ (SAMEA4384070_2998): chemotaxis regulator CheZ [K03414]
cheB (SAMEA4384070_3000): Chemotaxis response regulator protein-glutamate methylesterase [K03412; EC 3.1.1.61, 3.5.1.44]
cheR (SAMEA4384070_3001): Chemotaxis protein methyltransferase [K00575; EC 2.1.1.80]
fliG (SAMEA4384070_2964): Flagellar motor switch protein FliG [K02410]
fliM (SAMEA4384070_2970): Flagellar motor switch protein FliM [K02416]
fliN (SAMEA4384070_2971): Flagellar motor switch protein FliN [K02417]
motA (SAMEA4384070_3007): Chemotaxis protein MotA [K02556]
motB_1 (SAMEA4384070_3006): Chemotaxis protein MotB [K02557]

The pathway described above: Bacterial chemotaxis - Serratia ficaria
KEGG pathway sfj02030
Class: Cellular Processes > Cell motility
